Methane metabolism in Lelliottia amnigena
Subsystem of Lelliottia_amnigena_S16_bc16_testmultiplegenomes (TheMEMOLab/SalmonMicrobialGenomeAtlas_SMGA), a genome-scale metabolic model of Lelliottia amnigena. It holds 7 reactions and 10 genes.
The model file names no subsystems; reactions are grouped by the subsystem or pathway that their identifiers have in BiGG, VMH, KEGG or MetaCyc, so a group may be only a fragment of its pathway.

1. Hydrogen Coenzyme F420 oxidoreductase, EC 1.12.98.1
   Hydrogen + coF240 ⇌ coF240h  (cytosol)
   Genes: Lelliottia_amnigena_S16_bc16__testmultiplegenomes.RAST.CDS.377 or Lelliottia_amnigena_S16_bc16__testmultiplegenomes.RAST.CDS.3732

2. S Formylglutathione hydrolase, EC 3.1.2.12
   H2O + S-Formylglutathione ⇌ H+ + Reduced glutathione + Formate  (cytosol)
   Genes: Lelliottia_amnigena_S16_bc16__testmultiplegenomes.RAST.CDS.4021

3. S hydroxymethylglutathione synthase, EC 4.4.1.22
   Reduced glutathione + Formaldehyde ⇌ Hydroxymethylglutathione  (cytosol)
   Genes: unknown gene

4. S hydroxymethylglutathione dehydrogenase, EC 1.-.-.-, 1.1.1.284
   NAD+ + Hydroxymethylglutathione ⇌ H+ + NADH + S-Formylglutathione  (cytosol)
   Genes: Lelliottia_amnigena_S16_bc16__testmultiplegenomes.RAST.CDS.103

5. ATP D fructose 6 phosphate 1 phosphotransferase, EC 2.7.1.11
   ATP + D-Fructose 6-phosphate → H+ + ADP + D-Fructose 1,6-bisphosphate  (cytosol)
   Genes: Lelliottia_amnigena_S16_bc16__testmultiplegenomes.RAST.CDS.529 or Lelliottia_amnigena_S16_bc16__testmultiplegenomes.RAST.CDS.2509

6. D Fructose 1 6 bisphosphate 1 phosphohydrolase, EC 3.1.3.11
   H2O + D-Fructose 1,6-bisphosphate → Phosphate + D-Fructose 6-phosphate  (cytosol)
   Genes: Lelliottia_amnigena_S16_bc16__testmultiplegenomes.RAST.CDS.1920 or Lelliottia_amnigena_S16_bc16__testmultiplegenomes.RAST.CDS.2518

7. D fructose 1 6 bisphosphate D glyceraldehyde 3 phosphate lyase glycerone phosphate forming, EC 4.1.2.13
   D-Fructose 1,6-bisphosphate ⇌ Dihydroxyacetone phosphate + Glyceraldehyde 3-phosphate  (cytosol)
   Genes: Lelliottia_amnigena_S16_bc16__testmultiplegenomes.RAST.CDS.3307 or Lelliottia_amnigena_S16_bc16__testmultiplegenomes.RAST.CDS.4079